Acetyl-CoA biosynthesis in Fimbriiglobus ruber

Class: Metabolic intermediate biosynthesis. Proteins placed by automatic annotation (unreviewed entries).

Sub-pathway: acetyl-CoA from acetate
Step 1 of 2: acetate kinase (EC 2.7.2.1). Genes: ackA (FRUB_02802, A0A225DQ10), ackA (FRUB_05677, A0A225DUE5)
  acetate + ATP = acetyl phosphate + ADP [RHEA:11352]
